One subsystem of AGORA2 Aneurinibacillus aneurinilyticus ATCC 12856, a genome-scale metabolic model of Aneurinibacillus aneurinilyticus ATCC 12856, version 2.01: 41 reactions and 43 genes.

- (R)-2,3-Dihydroxy-3-methylpentanoate + NADP+ <=> (R)-3-Hydroxy-3-methyl-2-oxopentanoate + H+ + NADPH in the cytosol. (R)-2,3-Dihydroxy-3-methylpentanoate:NADP+ oxidoreductase (EC 1.1.1.86), encoded by g.216026.CDS.2852 or g.216026.CDS.2852.
- (S)-2-Aceto-2-hydroxybutanoate <=> (R)-3-Hydroxy-3-methyl-2-oxopentanoate in the cytosol. (S)-2-Aceto-2-hydroxybutanoate isomerase (EC 1.1.1.86, 5.4.99.3), encoded by g.216026.CDS.2852 or g.216026.CDS.2852.
- 2-methylbutanoyl-CoA(4-) + dihydrolipoamide <=> S-(2-Methylbutanoyl)-dihydrolipoamide + CoA in the cytosol. (S)-2-methylbutanoyl-CoA:enzyme N6-(dihydrolipoyl)lysine S-(2-methylbutanoyl)transferase (EC 2.3.1.168), encoded by g.216026.CDS.4022.
- dihydrolipoamide + Isovaleryl-CoA <=> S-(2-Methylbutanoyl)-dihydrolipoamide + CoA in the cytosol. 3-methylbutanoyl-CoA:enzyme N6-(dihydrolipoyl)lysine (EC 2.3.1.168), encoded by g.216026.CDS.4022.
- 2-Methyl-1-hydroxybutyl-TPP + lipoamide <=> S-(2-Methylbutanoyl)-dihydrolipoamide + Thiamine diphosphate in the cytosol. LPAMMBT2 (EC 1.2.4.4), encoded by g.216026.CDS.4222 and g.216026.CDS.4873.
- 3-methyl-2-oxobutanoate + H+ + Thiamine diphosphate => 2-Methyl-1-hydroxypropyl-TPP + CO2 in the cytosol. Branched-chain alpha-keto acid dehydrogenase, E1 component, beta subunit (EC 1.2.4.4), encoded by g.216026.CDS.4873 and g.216026.CDS.4222.
- 2-Methyl-1-hydroxypropyl-TPP + lipoamide <=> S-(2-Methylpropanoyl)-dihydrolipoamide + Thiamine diphosphate in the cytosol. LPAMMPT (EC 1.2.4.4), encoded by g.216026.CDS.4873 and g.216026.CDS.4222.
- dihydrolipoamide + isobutyryl-CoA(4-) <=> S-(2-Methylpropanoyl)-dihydrolipoamide + CoA in the cytosol. 2-methylpropanoyl-coa[c]:enzyme N6-(dihydrolipoyl)lysine (EC 2.3.1.168), encoded by g.216026.CDS.4022.
- 3-methyl-2-oxopentanoate + H+ + Thiamine diphosphate => 2-Methyl-1-hydroxybutyl-TPP + CO2 in the cytosol. 3 methyl 2 oxopentanoate decarboxylase (EC 1.2.4.4), encoded by g.216026.CDS.4222 and g.216026.CDS.4873.
- 4-methyl-2-oxopentanoate + H+ + Thiamine diphosphate => 3-Methyl-1-hydroxybutyl-TPP + CO2 in the cytosol. 4-methyl-2-oxopentanoate decarboxylase (EC 1.2.4.4), encoded by g.216026.CDS.4222 and g.216026.CDS.4873.
- 3-Methyl-1-hydroxybutyl-TPP + lipoamide <=> S-(3-Methylbutanoyl)-dihydrolipoamide + Thiamine diphosphate in the cytosol. LPAMMBT (EC 1.2.4.4), encoded by g.216026.CDS.4873 and g.216026.CDS.4222.
- 2-Oxobutanoate + Hydroxy ethyl Thiamin diphosphate <=> (S)-2-Aceto-2-hydroxybutanoate + Thiamine diphosphate in the cytosol. (S)-2-Aceto-2-hydroxybutanoate pyruvate-lyase (carboxylating) (EC 2.2.1.6), encoded by g.216026.CDS.2535 and g.216026.CDS.2721.
- H+ + Pyruvate + Thiamine diphosphate => CO2 + Hydroxy ethyl Thiamin diphosphate in the cytosol. pyruvatethiamin diphosphate acetaldehydetransferase (EC 2.2.1.6), encoded by (g.216026.CDS.2721 and g.216026.CDS.2535) or (g.216026.CDS.3252 and g.216026.CDS.3650).
- (S)-2-Acetolactate + Thiamine diphosphate <=> Hydroxy ethyl Thiamin diphosphate + Pyruvate in the cytosol. 2-Acetolactate pyruvate-lyase (carboxylating) (EC 2.2.1.6), encoded by g.216026.CDS.2721 and g.216026.CDS.2535.
- S-Acetyldihydrolipoamide + Thiamine diphosphate => Hydroxy ethyl Thiamin diphosphate + lipoamide in the cytosol. Lipoamide synthase (EC 1.2.4.1), encoded by g.216026.CDS.3252 and g.216026.CDS.3650.
- (S)-3-Hydroxyisobutyryl-CoA + H2O => 3-hydroxy-2-methylpropanoate + CoA + H+ in the cytosol. 3-hydroxyisobutyryl-CoA hydrolase (EC 3.1.2.4), encoded by g.216026.CDS.1645 or g.216026.CDS.1645.
- 3-hydroxy-2-methylpropanoate + NAD+ => 2-methyl-3-oxopropanoate + H+ + NADH in the cytosol. 3 hydroxyisobutyrate dehydrogenase (EC 1.1.1.31), encoded by g.216026.CDS.5015 or g.216026.CDS.3318 or g.216026.CDS.3553.
- 2-methyl-3-oxopropanoate + CoA + NAD+ => CO2 + NADH + Propanoyl-CoA in the cytosol. methylmalonate-semialdehyde dehydrogenase (EC 1.2.1.27), encoded by g.216026.CDS.4426 or g.216026.CDS.291.
- 2 2-methylbutanoyl-CoA(4-) + O2 => 2 2-methylcrotonoyl-CoA(4-) + 2 H2O in the cytosol. (S)-2-methylbutanoyl-CoA:oxygen 2,3-oxidoreductase (EC 1.3.8.1), encoded by g.216026.CDS.4529 or g.216026.CDS.1076 or g.216026.CDS.5356 or g.216026.CDS.5084 or g.216026.CDS.4449 or g.216026.CDS.1711 or g.216026.CDS.4985 or g.216026.CDS.4981.
- 2 isobutyryl-CoA(4-) + O2 => 2 2-Methylprop-2-enoyl-CoA + 2 H2O in the cytosol. acyl-CoA dehydrogenase (Isobutiryl-CoA) (EC 1.3.8.1), encoded by g.216026.CDS.4449 or g.216026.CDS.1711 or g.216026.CDS.4985 or g.216026.CDS.4981 or g.216026.CDS.4529 or g.216026.CDS.1076 or g.216026.CDS.5084 or g.216026.CDS.5356.
- (R)-2,3-Dihydroxy-3-methylbutanoate => 3-methyl-2-oxobutanoate + H2O in the cytosol. dihydroxy-acid dehydratase (2,3-dihydroxy-3-methylbutanoate) (EC 4.2.1.9), encoded by g.216026.CDS.3619.
- 3-Carboxy-3-hydroxy-4-methylpentanoate + CoA + H+ <=> 3-methyl-2-oxobutanoate + Acetyl-CoA + H2O in the cytosol. 3-methyl-2-oxobutanoate synthase (EC 2.3.3.13, 4.1.3.12), encoded by g.216026.CDS.2644 or g.216026.CDS.139.
- H2O + NAD+ + L-valine <=> 3-methyl-2-oxobutanoate + H+ + NADH + Ammonium in the cytosol. Valine dehydrogenase (NAD+) (EC 1.4.1.23), encoded by g.216026.CDS.4852.
- 2-Oxoglutarate + L-valine <=> 3-methyl-2-oxobutanoate + L-glutamate in the cytosol. Valine Transaminase (EC 2.6.1.42, 2.6.1.6), encoded by g.216026.CDS.4097 or g.216026.CDS.110.
- 2-Oxoglutarate + L-isoleucine <=> 3-methyl-2-oxopentanoate + L-glutamate in the cytosol. Isoleucine Transaminase (EC 2.6.1.42), encoded by g.216026.CDS.110 or g.216026.CDS.4097.
- 2-Oxoglutarate + L-leucine <=> 4-methyl-2-oxopentanoate + L-glutamate in the cytosol. Leucine Transaminase (EC 2.6.1.42, 2.6.1.6, 2.6.1.67), encoded by g.216026.CDS.110 or g.216026.CDS.4097.
- (R)-2,3-Dihydroxy-3-methylpentanoate => 3-methyl-2-oxopentanoate + H2O in the cytosol. Dihydroxy-acid dehydratase (2,3-dihydroxy-3-methylpentanoate) (EC 4.2.1.9), encoded by g.216026.CDS.3619.
- 3-Carboxy-2-hydroxy-4-methylpentanoate + NAD+ <=> 3-Carboxy-4-methyl-2-oxopentanoate + H+ + NADH in the cytosol. 3-isopropylmalate dehydrogenase (EC 1.1.1.85), encoded by g.216026.CDS.2031 or g.216026.CDS.2031.
- 3-Carboxy-4-methyl-2-oxopentanoate + H+ => 4-methyl-2-oxopentanoate + CO2 in the cytosol. 2-Oxo-4-methyl-3-carboxypentanoate decarboxylation (EC 1.1.1.85), encoded by g.216026.CDS.2031.
- 3-Carboxy-2-hydroxy-4-methylpentanoate <=> 2-Isopropylmaleate + H2O in the cytosol. 3-isopropylmalate dehydratase (EC 4.2.1.33), encoded by g.216026.CDS.5285 or g.216026.CDS.5161 or (g.216026.CDS.5161 and g.216026.CDS.5285).
- 2-Isopropylmaleate + H2O <=> 3-Carboxy-3-hydroxy-4-methylpentanoate in the cytosol. 2-isopropylmalate hydratase (EC 4.2.1.33), encoded by g.216026.CDS.5285 or g.216026.CDS.5161 or (g.216026.CDS.5285 and g.216026.CDS.5161).
- (R)-2,3-Dihydroxy-3-methylbutanoate + NADP+ <=> (S)-2-Acetolactate + H+ + NADPH in the cytosol. ketol-acid reductoisomerase (2,3-dihydroxy-3-methylbutanoate) (EC 1.1.1.86), encoded by g.216026.CDS.2852 or g.216026.CDS.2852.
- (S)-2-Acetolactate <=> 2-Oxo-3-hydroxyisovalerate in the cytosol. (S)-2-Acetolactate isomerase (EC 5.4.99.3, 1.1.1.86), encoded by g.216026.CDS.2852.
- (R)-2,3-Dihydroxy-3-methylbutanoate + NADP+ <=> 2-Oxo-3-hydroxyisovalerate + H+ + NADPH in the cytosol. ketol-acid reductoisomerase (2,3-dihydroxy-3-methylbutanoate) (EC 1.1.1.86), encoded by g.216026.CDS.2852 or g.216026.CDS.2852.
- H2O + L-leucine + NAD+ => 4-methyl-2-oxopentanoate + H+ + NADH + Ammonium in the cytosol. L-leucine:NAD+ oxidoreductase(deaminating) irreversible, encoded by g.216026.CDS.4852.
- H2O + L-isoleucine + NAD+ => 3-methyl-2-oxopentanoate + H+ + NADH + Ammonium in the cytosol. ile-L[c]:nad[c]+ oxidoreductase(deaminating) irreversible, encoded by g.216026.CDS.4852.
- 2-methylacetoacetyl-CoA(4-) + CoA => Acetyl-CoA + Propanoyl-CoA in the cytosol. 2-Methylacetyl-CoA thiolase (EC 2.3.1.16), encoded by g.216026.CDS.4341 or (g.216026.CDS.2108 or g.216026.CDS.3123 or g.216026.CDS.5583 or g.216026.CDS.3355 or g.216026.CDS.4230 or g.216026.CDS.4991).
- 3-methylbut-2-enoyl-CoA(4-) + ATP + Bicarbonate <=> trans-3-methylglutaconyl-CoA(5-) + ADP + H+ + phosphate in the cytosol. Methylcrotonyl-CoA carboxylase (EC 6.4.1.4), encoded by g.216026.CDS.837 and g.216026.CDS.4103.
- Hydroxymethylglutaryl-CoA <=> trans-3-methylglutaconyl-CoA(5-) + H2O in the cytosol. (S)-3-Hydroxy-3-methylglutaryl-CoA hydro-lyase (EC 4.2.1.18), encoded by g.216026.CDS.4522 or g.216026.CDS.4522.
- CoA + 3-oxopropanoate + NAD+ => Acetyl-CoA + CO2 + NADH in the cytosol. methylmalonate-semialdehyde dehydrogenase (malonic semialdehyde) (EC 1.2.1.27), encoded by g.216026.CDS.291 or g.216026.CDS.4426.
- Acetoacetate + Succinyl-CoA => Acetoacetyl-CoA + Succinate in the cytosol. 3-oxoacid CoA-transferase (Succinyl-CoA: acetoacetate) (EC 2.8.3.5), encoded by g.216026.CDS.1332 or g.216026.CDS.1755.

Subsystem: Valine, leucine, and isoleucine metabolism